Galactose metabolism in Massilia forsythiae

Class: Carbohydrate metabolism. Proteins placed by automatic annotation (unreviewed entries).

Member: galactokinase (EC 2.7.1.6). Genes: galK (HH212_18980, A0A7Z2VZ57)
  alpha-D-galactose + ATP = alpha-D-galactose 1-phosphate + ADP + H(+) [RHEA:13553]
Member: UDP-glucose--hexose-1-phosphate uridylyltransferase (EC 2.7.7.12). Genes: HH212_18985 (A0A7Z2VZ07)
  alpha-D-galactose 1-phosphate + UDP-alpha-D-glucose = alpha-D-glucose 1-phosphate + UDP-alpha-D-galactose [RHEA:13989]
Member: UDP-glucose 4-epimerase (EC 5.1.3.2). Genes: galE (HH212_00905, A0A7Z2VT89)
  UDP-alpha-D-glucose = UDP-alpha-D-galactose [RHEA:22168]
